One carbon pool by folate - Catenibacterium mitsuokai
KEGG pathway cmit00670
Organism: Catenibacterium mitsuokai (Prokaryotes > Bacteria > other Bacillota > Catenibacterium)
Genes are placed on KEGG's reference pathway by orthology. The organism may not use every step.
Class: Metabolism > Metabolism of cofactors and vitamins

## C1-unit interconversion, prokaryotes (module M00140, complete in this genome)
Step 1: Tetrahydrofolate <=> 5,10-Methylenetetrahydrofolate. 5,10-Methylenetetrahydrofolate + Glycine + H2O <=> Tetrahydrofolate + L-Serine (R00945, EC 2.1.2.1). Catalysed by glycine hydroxymethyltransferase: NQ499_13395.
Step 2: 5,10-Methylenetetrahydrofolate <=> 5,10-Methenyltetrahydrofolate. 5,10-Methylenetetrahydrofolate + NADP+ <=> 5,10-Methenyltetrahydrofolate + NADPH (R01220, EC 1.5.1.5). Catalysed by methylenetetrahydrofolate dehydrogenase (NADP+) / methenyltetrahydrofolate cyclohydrolase: NQ499_12345.
Step 3: 5,10-Methenyltetrahydrofolate <=> 10-Formyltetrahydrofolate. 5,10-Methenyltetrahydrofolate + H2O <=> 10-Formyltetrahydrofolate + H+ (R01655, EC 3.5.4.9). Catalysed by methylenetetrahydrofolate dehydrogenase (NADP+) / methenyltetrahydrofolate cyclohydrolase: NQ499_12345; methenyltetrahydrofolate cyclohydrolase: NQ499_12340.
Step 4: 10-Formyltetrahydrofolate <=> Tetrahydrofolate. Tetrahydrofolate + Formate + ATP <=> ADP + Orthophosphate + 10-Formyltetrahydrofolate (R00943, EC 6.3.4.3). Catalysed by formate--tetrahydrofolate ligase: NQ499_09610.

## Further reactions
* L-Methionine => S-Adenosyl-L-methionine. Orthophosphate + Diphosphate + S-Adenosyl-L-methionine <=> ATP + L-Methionine + H2O (R00177, EC 2.5.1.6). Catalysed by S-adenosylmethionine synthetase: metK (NQ499_03825).
* 5-Methyltetrahydrofolate <=> Tetrahydrofolate. 5-Methyltetrahydrofolate + L-Homocysteine <=> Tetrahydrofolate + L-Methionine (R00946, EC 2.1.1.13). Catalysed by 5-methyltetrahydrofolate--homocysteine methyltransferase: NQ499_12120.
* 5,10-Methylenetetrahydrofolate <=> Dihydrofolate. dUMP + 5,10-Methylenetetrahydrofolate <=> Dihydrofolate + dTMP (R02101, EC 2.1.1.45). Catalysed by thymidylate synthase: NQ499_09975.
* 5,10-Methylenetetrahydrofolate => 5-Methyltetrahydrofolate. 5-Methyltetrahydrofolate + NAD+ <=> 5,10-Methylenetetrahydrofolate + NADH + H+ (R07168, EC 1.5.1.54). Catalysed by methylenetetrahydrofolate reductase (NADH): metF (NQ499_12130).
* 5,10-Methenyltetrahydrofolate => Tetrahydrofolate. 5'-Phosphoribosylglycinamide + 5,10-Methenyltetrahydrofolate + H2O <=> 5'-Phosphoribosyl-N-formylglycinamide + Tetrahydrofolate (R04326, EC 2.1.2.2). Catalysed by phosphoribosylglycinamide formyltransferase 1: purN (NQ499_09590).
* 10-Formyltetrahydrofolate <=> Tetrahydrofolate. 10-Formyltetrahydrofolate + 5'-Phosphoribosylglycinamide <=> Tetrahydrofolate + 5'-Phosphoribosyl-N-formylglycinamide (R04325, EC 2.1.2.2). Catalysed by phosphoribosylglycinamide formyltransferase 1: purN.
* 10-Formyltetrahydrofolate <=> Tetrahydrofolate. 10-Formyltetrahydrofolate + 1-(5'-Phosphoribosyl)-5-amino-4-imidazolecarboxamide <=> Tetrahydrofolate + 1-(5'-Phosphoribosyl)-5-formamido-4-imidazolecarboxamide (R04560, EC 2.1.2.3). Catalysed by phosphoribosylaminoimidazolecarboxamide formyltransferase / IMP cyclohydrolase: NQ499_02330, purH (NQ499_09585).

## Compounds on the reference map, across all species
Tetrahydrofolate; 5,10-Methylenetetrahydrofolate; 10-Formyltetrahydrofolate; Dihydrofolate; 5-Methyltetrahydrofolate; 5,10-Methenyltetrahydrofolate; Folate; 5-Formiminotetrahydrofolate; Folinic acid

## Modules complete in this genome
* C1-unit interconversion, prokaryotes (M00140)

## Related pathways
* Folate biosynthesis
